Cysteine biosynthesis in Pedobacter heparinus DSM 2366

Genome GCF_000023825.1 (Bacteroidota); 5 of 8 orthologous groups present.

- CysN, Sulfate adenylyltransferase large subunit (COG2895; EC 2.7.7.4): PHEP_RS15350 (WP_015808893.1, 416 aa)
- CysH, Phosphoadenylyl sulfate (PAPS) reductase (COG0175; EC 1.8.4.8): PHEP_RS15355 (WP_015808894.1, 301 aa), PHEP_RS15360 (WP_015808895.1, 234 aa)
- CysI, Sulfite reductase beta subunit (hemoprotein) (COG0155; EC 1.8.1.2): PHEP_RS15375 (WP_015808898.1, 697 aa)
- CysE, Serine acetyltransferase (COG1045; EC 2.3.1.30): PHEP_RS02755 (WP_012780727.1, 193 aa), PHEP_RS11715 (WP_015808179.1, 270 aa), PHEP_RS20180 (WP_036674976.1, 173 aa)
- CysK, Cysteine synthase (COG0031; EC 2.5.1.47): PHEP_RS07165 (WP_012781592.1, 453 aa), PHEP_RS08050 (WP_015807437.1, 349 aa), PHEP_RS11710 (WP_015808178.1, 290 aa)
Not found in this genome: MET3 (COG2046), CysC (COG0529), CysJ (COG0369)
